Organism: Haloferax gibbonsii ATCC 33959. Proteins placed by automatic annotation (unreviewed entries).

Sub-pathway: NAD(+) from deamido-NAD(+) (ammonia route)
Step 1 of 1: NAD(+) synthase (EC 6.3.1.5). Genes: nadE (C454_13378, M0H854)
  deamido-NAD(+) + NH4(+) + ATP = AMP + diphosphate + NAD(+) + H(+) [RHEA:21188]

Sub-pathway: NAD(+) from nicotinamide D-ribonucleotide
Step 1 of 1: nicotinamide-nucleotide adenylyltransferase (EC 2.7.7.1). Genes: C454_03697 (M0HHV4)
  beta-nicotinamide D-ribonucleotide + ATP + H(+) = diphosphate + NAD(+) [RHEA:21360]

Sub-pathway: quinolinate from L-kynurenine
Step 2 of 3: kynureninase (EC 3.7.1.3). Genes: C454_09951 (M0HBZ9)
  L-kynurenine + H2O = anthranilate + L-alanine + H(+) [RHEA:16813]
  3-hydroxy-L-kynurenine + H2O = 3-hydroxyanthranilate + L-alanine + H(+) [RHEA:25143]

Sub-pathway: quinolinate from iminoaspartate
Step 1 of 1: quinolinate synthase (EC 2.5.1.72). Genes: nadA (C454_09546, M0HDV5)
  iminosuccinate + dihydroxyacetone phosphate = quinolinate + phosphate + 2 H2O + H(+) [RHEA:25888]

Sub-pathway: nicotinate D-ribonucleotide from quinolinate
Step 1 of 1: nicotinate-nucleotide diphosphorylase (carboxylating) (EC 2.4.2.19). Genes: C454_09556 (M0H9P7)
  nicotinate beta-D-ribonucleotide + CO2 + diphosphate = quinolinate + 5-phospho-alpha-D-ribose 1-diphosphate + 2 H(+) [RHEA:12733]

Not placed at a step:
Other members. Genes: C454_09551 (M0H9W7)

Pathway: NAD(+) biosynthesis (cofactor biosynthesis) in Haloferax gibbonsii ATCC 33959.
